MapMan bin: Photosynthesis > photophosphorylation > photosystem II > PS-II complex > component PsbR
Species: Zea mays
Database: MapMan bin assignment (PLAZA 5.0)
Identifier: 1.1.1.2.8
Parent bin: Photosynthesis > photophosphorylation > photosystem II > PS-II complex

Genes assigned to this bin (1):
- LOC100281646 (photosystem II3)
